Alanine, aspartate and glutamate metabolism in Lelliottia amnigena
Subsystem of Lelliottia_amnigena_S47_bc47__testmultiplegenomes_RAST_fbamodel_SEED_model (TheMEMOLab/SalmonMicrobialGenomeAtlas_SMGA), a genome-scale metabolic model of Lelliottia amnigena. It holds 19 reactions and 48 genes.
The model file names no subsystems; reactions are grouped by the subsystem or pathway that their identifiers have in BiGG, VMH, KEGG or MetaCyc, so a group may be only a fragment of its pathway.

- H2O + 2 ATP + CO2 + NH3 → 2 ADP + Phosphate + 3 H+ + Carbamoylphosphate in the cytosol_0. Carbon dioxide ammonia ligase ADP forming carbamate phosphorylating (EC 6.3.4.16, 6.3.4.16-), encoded by Lelliottia_amnigena_S47_bc47__testmultiplegenomes.RAST.CDS.4986.
- 2 H2O + NADP + 1-Pyrroline-5-carboxylate ⇌ NADPH + L-Glutamate + H+ in the cytosol_0. S 1 pyrroline 5 carboxylate NADP plus oxidoreductase (EC 1.5.1.12), encoded by Lelliottia_amnigena_S47_bc47__testmultiplegenomes.RAST.CDS.2155 or Lelliottia_amnigena_S47_bc47__testmultiplegenomes.RAST.CDS.2156.
- 2-Oxoglutarate + L-Alanine ⇌ Pyruvate + L-Glutamate in the cytosol_0. L-Alanine:2-oxoglutarate aminotransferase (EC 2.6.1.2), encoded by (Lelliottia_amnigena_S47_bc47__testmultiplegenomes.RAST.CDS.252 or Lelliottia_amnigena_S47_bc47__testmultiplegenomes.RAST.CDS.253) or (Lelliottia_amnigena_S47_bc47__testmultiplegenomes.RAST.CDS.320 or Lelliottia_amnigena_S47_bc47__testmultiplegenomes.RAST.CDS.318 or Lelliottia_amnigena_S47_bc47__testmultiplegenomes.RAST.CDS.319).
- L-Glutamine + D-fructose-6-phosphate ⇌ L-Glutamate + D-Glucosamine phosphate in the cytosol_0. L glutamine D fructose 6 phosphate isomerase deaminating (EC 2.6.1.16), encoded by Lelliottia_amnigena_S47_bc47__testmultiplegenomes.RAST.CDS.3905.
- 2-Oxoglutarate + GABA ⇌ L-Glutamate + 4-Oxobutanoate in the cytosol_0. 4-Aminobutanoate:2-oxoglutarate aminotransferase (EC 2.6.1.19), encoded by Lelliottia_amnigena_S47_bc47__testmultiplegenomes.RAST.CDS.4246.
- ATP + NH3 + L-Glutamate → ADP + Phosphate + L-Glutamine + H+ in the cytosol_0. L-Glutamate:ammonia ligase (ADP-forming) (EC 6.3.1.2), encoded by Lelliottia_amnigena_S47_bc47__testmultiplegenomes.RAST.CDS.3953.
- H2O + ATP + L-Aspartate + L-Glutamine → PPi + AMP + L-Glutamate + 2 H+ + L-Asparagine in the cytosol_0. L-aspartate:L-glutamine amido-ligase (AMP-forming) (EC 6.3.5.4), encoded by Lelliottia_amnigena_S47_bc47__testmultiplegenomes.RAST.CDS.2534.
- H2O + NADP + L-Glutamate ⇌ NADPH + NH3 + 2-Oxoglutarate + H+ in the cytosol_0. L-Glutamate:NADP+ oxidoreductase (deaminating) (EC 1.4.1.3, 1.4.1.4), encoded by Lelliottia_amnigena_S47_bc47__testmultiplegenomes.RAST.CDS.4490 or Lelliottia_amnigena_S47_bc47__testmultiplegenomes.RAST.CDS.4489 or Lelliottia_amnigena_S47_bc47__testmultiplegenomes.RAST.CDS.1972.
- 2-Oxoglutarate + L-Aspartate ⇌ L-Glutamate + Oxaloacetate in the cytosol_0. L-Aspartate:2-oxoglutarate aminotransferase (EC 2.6.1.1), encoded by Lelliottia_amnigena_S47_bc47__testmultiplegenomes.RAST.CDS.5110 or (Lelliottia_amnigena_S47_bc47__testmultiplegenomes.RAST.CDS.3554 or Lelliottia_amnigena_S47_bc47__testmultiplegenomes.RAST.CDS.3555) or (Lelliottia_amnigena_S47_bc47__testmultiplegenomes.RAST.CDS.2790 or Lelliottia_amnigena_S47_bc47__testmultiplegenomes.RAST.CDS.1512 or Lelliottia_amnigena_S47_bc47__testmultiplegenomes.RAST.CDS.1514 or Lelliottia_amnigena_S47_bc47__testmultiplegenomes.RAST.CDS.2644 or Lelliottia_amnigena_S47_bc47__testmultiplegenomes.RAST.CDS.2792 or Lelliottia_amnigena_S47_bc47__testmultiplegenomes.RAST.CDS.2645 or Lelliottia_amnigena_S47_bc47__testmultiplegenomes.RAST.CDS.1513 or Lelliottia_amnigena_S47_bc47__testmultiplegenomes.RAST.CDS.2260 or Lelliottia_amnigena_S47_bc47__testmultiplegenomes.RAST.CDS.3268 or Lelliottia_amnigena_S47_bc47__testmultiplegenomes.RAST.CDS.2806 or Lelliottia_amnigena_S47_bc47__testmultiplegenomes.RAST.CDS.2791).
- NADP + 2 L-Glutamate ⇌ NADPH + 2-Oxoglutarate + L-Glutamine + H+ in the cytosol_0. L-Glutamate:NADP+ oxidoreductase (transaminating) (EC 1.4.1.13), encoded by Lelliottia_amnigena_S47_bc47__testmultiplegenomes.RAST.CDS.4490 and Lelliottia_amnigena_S47_bc47__testmultiplegenomes.RAST.CDS.4489.
- H2O + L-Glutamine → NH3 + L-Glutamate in the cytosol_0. L-Glutamine amidohydrolase (EC 3.5.1.2, 3.5.1.38, 6.3.5.4), encoded by (Lelliottia_amnigena_S47_bc47__testmultiplegenomes.RAST.CDS.1443 or Lelliottia_amnigena_S47_bc47__testmultiplegenomes.RAST.CDS.1445 or Lelliottia_amnigena_S47_bc47__testmultiplegenomes.RAST.CDS.1444) or Lelliottia_amnigena_S47_bc47__testmultiplegenomes.RAST.CDS.3162 or Lelliottia_amnigena_S47_bc47__testmultiplegenomes.RAST.CDS.3163.
- H2O + L-Asparagine → NH3 + L-Aspartate in the cytosol_0. L-Asparagine amidohydrolase (EC 3.5.1.1, 3.5.1.38), encoded by Lelliottia_amnigena_S47_bc47__testmultiplegenomes.RAST.CDS.1978.
- H2O + O2 + L-Aspartate → NH3 + H2O2 + Oxaloacetate in the cytosol_0. L-Aspartic acid:oxygen oxidoreductase (deaminating) (EC 1.4.3.16, 1.4.3.2), encoded by Lelliottia_amnigena_S47_bc47__testmultiplegenomes.RAST.CDS.81 or Lelliottia_amnigena_S47_bc47__testmultiplegenomes.RAST.CDS.82.
- ATP + NH3 + L-Aspartate → PPi + AMP + 2 H+ + L-Asparagine in the cytosol_0. L-Aspartate:ammonia ligase (AMP-forming) (EC 6.3.1.1, 6.3.5.4), encoded by Lelliottia_amnigena_S47_bc47__testmultiplegenomes.RAST.CDS.3924.
- ATP + L-Aspartate + Citrulline → PPi + AMP + 2 H+ + L-Argininosuccinate in the cytosol_0. L-Citrulline:L-aspartate ligase (AMP-forming) (EC 6.3.4.5), encoded by Lelliottia_amnigena_S47_bc47__testmultiplegenomes.RAST.CDS.4542.
- L-Argininosuccinate ⇌ L-Arginine + Fumarate in the cytosol_0. 2 Nomega L argininosuccinate arginine lyase fumarate forming (EC 4.3.2.1), encoded by Lelliottia_amnigena_S47_bc47__testmultiplegenomes.RAST.CDS.4050 or Lelliottia_amnigena_S47_bc47__testmultiplegenomes.RAST.CDS.4051.
- L-Aspartate ⇌ NH3 + Fumarate in the cytosol_0. L-Aspartate ammonia-lyase (EC 3.5.1.38, 4.3.1.1), encoded by Lelliottia_amnigena_S47_bc47__testmultiplegenomes.RAST.CDS.3478.
- H2O + NADP + 4-Oxobutanoate → NADPH + Succinate + 2 H+ in the cytosol_0. Succinate-semialdehyde:NADP+ oxidoreductase (EC 1.2.1.16, 1.2.1.79), encoded by Lelliottia_amnigena_S47_bc47__testmultiplegenomes.RAST.CDS.4464 or Lelliottia_amnigena_S47_bc47__testmultiplegenomes.RAST.CDS.4465.
- H2O + NAD + 4-Oxobutanoate → NADH + Succinate + 2 H+ in the cytosol_0. Succinate-semialdehyde:NAD+ oxidoreductase (EC 1.2.1.16, 1.2.1.24), encoded by Lelliottia_amnigena_S47_bc47__testmultiplegenomes.RAST.CDS.1452 or Lelliottia_amnigena_S47_bc47__testmultiplegenomes.RAST.CDS.3262 or Lelliottia_amnigena_S47_bc47__testmultiplegenomes.RAST.CDS.3261 or Lelliottia_amnigena_S47_bc47__testmultiplegenomes.RAST.CDS.1451.

Genes: Lelliottia_amnigena_S47_bc47__testmultiplegenomes.RAST.CDS.4464, Lelliottia_amnigena_S47_bc47__testmultiplegenomes.RAST.CDS.4465, Lelliottia_amnigena_S47_bc47__testmultiplegenomes.RAST.CDS.81, Lelliottia_amnigena_S47_bc47__testmultiplegenomes.RAST.CDS.82, Lelliottia_amnigena_S47_bc47__testmultiplegenomes.RAST.CDS.2534, Lelliottia_amnigena_S47_bc47__testmultiplegenomes.RAST.CDS.252, Lelliottia_amnigena_S47_bc47__testmultiplegenomes.RAST.CDS.253, Lelliottia_amnigena_S47_bc47__testmultiplegenomes.RAST.CDS.320, Lelliottia_amnigena_S47_bc47__testmultiplegenomes.RAST.CDS.318, Lelliottia_amnigena_S47_bc47__testmultiplegenomes.RAST.CDS.319, Lelliottia_amnigena_S47_bc47__testmultiplegenomes.RAST.CDS.4050, Lelliottia_amnigena_S47_bc47__testmultiplegenomes.RAST.CDS.4051, Lelliottia_amnigena_S47_bc47__testmultiplegenomes.RAST.CDS.3924, Lelliottia_amnigena_S47_bc47__testmultiplegenomes.RAST.CDS.3905, Lelliottia_amnigena_S47_bc47__testmultiplegenomes.RAST.CDS.4246, Lelliottia_amnigena_S47_bc47__testmultiplegenomes.RAST.CDS.1452, Lelliottia_amnigena_S47_bc47__testmultiplegenomes.RAST.CDS.3262, Lelliottia_amnigena_S47_bc47__testmultiplegenomes.RAST.CDS.3261, Lelliottia_amnigena_S47_bc47__testmultiplegenomes.RAST.CDS.1451, Lelliottia_amnigena_S47_bc47__testmultiplegenomes.RAST.CDS.3953, Lelliottia_amnigena_S47_bc47__testmultiplegenomes.RAST.CDS.4986, Lelliottia_amnigena_S47_bc47__testmultiplegenomes.RAST.CDS.1443, Lelliottia_amnigena_S47_bc47__testmultiplegenomes.RAST.CDS.1445, Lelliottia_amnigena_S47_bc47__testmultiplegenomes.RAST.CDS.1444, Lelliottia_amnigena_S47_bc47__testmultiplegenomes.RAST.CDS.3162, Lelliottia_amnigena_S47_bc47__testmultiplegenomes.RAST.CDS.3163, Lelliottia_amnigena_S47_bc47__testmultiplegenomes.RAST.CDS.4490, Lelliottia_amnigena_S47_bc47__testmultiplegenomes.RAST.CDS.4489, Lelliottia_amnigena_S47_bc47__testmultiplegenomes.RAST.CDS.1972, Lelliottia_amnigena_S47_bc47__testmultiplegenomes.RAST.CDS.5110, Lelliottia_amnigena_S47_bc47__testmultiplegenomes.RAST.CDS.3554, Lelliottia_amnigena_S47_bc47__testmultiplegenomes.RAST.CDS.3555, Lelliottia_amnigena_S47_bc47__testmultiplegenomes.RAST.CDS.2790, Lelliottia_amnigena_S47_bc47__testmultiplegenomes.RAST.CDS.1512, Lelliottia_amnigena_S47_bc47__testmultiplegenomes.RAST.CDS.1514, Lelliottia_amnigena_S47_bc47__testmultiplegenomes.RAST.CDS.2644, Lelliottia_amnigena_S47_bc47__testmultiplegenomes.RAST.CDS.2792, Lelliottia_amnigena_S47_bc47__testmultiplegenomes.RAST.CDS.2645, Lelliottia_amnigena_S47_bc47__testmultiplegenomes.RAST.CDS.1513, Lelliottia_amnigena_S47_bc47__testmultiplegenomes.RAST.CDS.2260, Lelliottia_amnigena_S47_bc47__testmultiplegenomes.RAST.CDS.3268, Lelliottia_amnigena_S47_bc47__testmultiplegenomes.RAST.CDS.2806, Lelliottia_amnigena_S47_bc47__testmultiplegenomes.RAST.CDS.2791, Lelliottia_amnigena_S47_bc47__testmultiplegenomes.RAST.CDS.4542, Lelliottia_amnigena_S47_bc47__testmultiplegenomes.RAST.CDS.1978, Lelliottia_amnigena_S47_bc47__testmultiplegenomes.RAST.CDS.3478, Lelliottia_amnigena_S47_bc47__testmultiplegenomes.RAST.CDS.2155, Lelliottia_amnigena_S47_bc47__testmultiplegenomes.RAST.CDS.2156